Mannose type O-glycan biosynthesis - Streptomyces finlayi
KEGG pathway sfiy00515
Organism: Streptomyces finlayi (Prokaryotes > Bacteria > Actinomycetota > Streptomyces)
Projected from a reference pathway through KEGG orthologs, so not all of it need apply to this organism.
Class: Metabolism > Glycan biosynthesis and metabolism

[Reactions]
* Dolichyl phosphate D-mannose + [Protein]-L-serine => (Man)1 (Ser/Thr)1. Dolichyl phosphate D-mannose + [Protein]-L-serine <=> Dolichyl phosphate + G13027 (R07620, EC 2.4.1.109). Catalysed by dolichyl-phosphate-mannose-protein mannosyltransferase: F0344_21620.
